Pyridoxal 5'-phosphate salvage in Salmonella enterica subsp. arizonae

Class: Cofactor metabolism. Proteins placed by automatic annotation (unreviewed entries).

Sub-pathway: pyridoxal 5'-phosphate from pyridoxal
Step 1 of 1: pyridoxal kinase (EC 2.7.1.35). Genes: pdxK (NCTC7307_01673, A0A2X4TJD2)
  pyridoxal + ATP = pyridoxal 5'-phosphate + ADP + H(+) [RHEA:10224]
  pyridoxine + ATP = pyridoxine 5'-phosphate + ADP + H(+) [RHEA:25108]
  pyridoxamine + ATP = pyridoxamine 5'-phosphate + ADP + H(+) [RHEA:25104]
